Ligand: INHBC
Organism: Pan troglodytes

Receptors in cell-cell communication lists:
1. ACVR1C: listed by ConnectomeDB2025; inferred from the human pair; PMID 35736809, 39283655
2. ACVR2A: listed by ConnectomeDB2025; inferred from the human pair; PMID 25180271
3. ACVR2B: listed by ConnectomeDB2025; inferred from the human pair; PMID 25180271